Siroheme biosynthesis in Senegalia massiliensis

Class: Porphyrin-containing compound metabolism. Proteins placed by automatic annotation (unreviewed entries).

Sub-pathway: sirohydrochlorin from precorrin-2
Step 1 of 1: precorrin-2 dehydrogenase (EC 1.3.1.76). Genes: D3Z33_06280 (A0A845QZ55)
  precorrin-2 + NAD(+) = sirohydrochlorin + NADH + 2 H(+) [RHEA:15613]
